16bestgem Nannochloropsis gaditana: glyoxylate cycle
Organism: Microchloropsis gaditana
4 reactions and 14 genes.

- D-threo-isocitrate ⇌ glyoxylate + succinate in the cytosol. isocitrate lyase, encoded by (Naga_100247g12) or (Naga_100102g16) or (Naga_100025g12) or (Naga_100003g156) or (Naga_100083g5).
- acetyl-CoA + H2O + glyoxylate → H+ + (S)-malate + CoA in the cytosol. malate synthase a, encoded by (Naga_100003g156) or (Naga_100102g16) or (Naga_100013g96).
- (S)-malate + NAD+ ⇌ oxaloacetate + NADH + H+ in the cytosol. malate dehydrogenase, encoded by (Naga_101068g1) or (Naga_100008g23) or (Naga_101050g3) or (Naga_100855g2) or (Naga_100256g6).
- acetyl-CoA + H2O + oxaloacetate → citrate + CoA + H+ in the cytosol. citrate synthase, encoded by (Naga_100030g22) or (Naga_100015g11) or (Naga_100174g4).